EMBL GEMs Acinetobacter defluvii WCHA30: Lysine biosynthesis
Organism: Acinetobacter defluvii WCHA30
3 reactions and 2 genes.
The model file names no subsystems; reactions are grouped by the subsystem or pathway that their identifiers have in BiGG, VMH, KEGG or MetaCyc, so a group may be only a fragment of its pathway.

1. L-2,3,4,5-tetrahydrodipicolinate N2-acetyltransferase, EC 2.3.1.89
   Acetyl-CoA + H2O + 2,3,4,5-Tetrahydrodipicolinate -> Coenzyme A + N-Acetyl-L-2-amino-6-oxopimelate  (cytosol)
   Genes: WP_065994685.1

2. E N-acetyl-L,L-diaminopimelate aminotransferase, EC 2.6.1.-
   L-Glutamate + N-Acetyl-L-2-amino-6-oxopimelate <-> 2-Oxoglutarate + N6-Acetyl-LL-2,6-diaminoheptanedioate  (cytosol)
   Genes: WP_065992134.1

3. N-acetyl-L,L-diaminopimelate deacetylase, EC 3.5.1.47
   H2O + N6-Acetyl-LL-2,6-diaminoheptanedioate <-> LL-2,6-Diaminoheptanedioate + Acetate  (cytosol)

Genes: WP_065992134.1, WP_065994685.1